# Sulfur relay system - Citromicrobium sp. JL477
KEGG pathway cij04122
Organism: Citromicrobium sp. JL477 (Prokaryotes > Bacteria > Alphaproteobacteria > Citromicrobium)
Derived from the reference map by orthology, which does not show that the pathway is active here.
Only part of this genome's gene assignments is listed here.
Class: Genetic Information Processing > Folding, sorting and degradation

Ubiquitin and ubiquitin-like proteins (Ubls) are signalling messengers that control many cellular functions, such as cell proliferation, apoptosis, and DNA repair. It is suggested that Ub-protein modification evolved from prokaryotic sulfurtransfer systems. Molybdenum cofactor (Moco) and thiamin are sulfur-containing cofactors whose biosynthesis includes a key sulfur transfer step that uses unique sulfur carrier proteins, MoaD and ThiS. Ubiquitin, MoaD, and ThiS are all structurally related proteins whose C-termini are activated through adenylation by homologous E1-like enzymes. s2T biosynthesis may share similar chemistry with Moco and thiamin synthesis. In Saccharomyces cerevisiae, Urm1 and Uba4 function as part of a ubl protein conjugation system, though they have sequence homology to bacterial sulfur-transfer enzymes and the ability to function in sulfur transfer.

[Genes]
- sseA (WG74_07735): thiosulfate/3-mercaptopyruvate sulfurtransferase [K01011; EC 2.8.1.1, 2.8.1.2]
- WG74_08870: molybdopterin converting factor [K03635; EC 2.8.1.12]
- moaC (WG74_10780): cyclic pyranopterin monophosphate synthase [K03637; EC 4.6.1.17]
- WG74_03605: molybdopterin biosynthesis protein MoeB [K21029; EC 2.7.7.80]
